Organism: Macellibacteroides fermentans. Proteins placed by automatic annotation (unreviewed entries).

Member: nitrite reductase (cytochrome; ammonia-forming) (EC 1.7.2.2). Genes: nrfA (SAMN05660349_01967, A0A1T5CM07), nrfA (F5613_000673, A0A8E1ZZB4)
  6 Fe(III)-[cytochrome c] + NH4(+) + 2 H2O = 6 Fe(II)-[cytochrome c] + nitrite + 8 H(+) [RHEA:13089]

Pathway: nitrate reduction (assimilation) (nitrogen metabolism) in Macellibacteroides fermentans.
